# Alanine, aspartate and glutamate metabolism - Agromyces larvae
KEGG pathway alav00250
Organism: Agromyces larvae (Prokaryotes > Bacteria > Actinomycetota > Agromyces)
The steps and any description are KEGG's general ones. This genome's genes are matched to them by orthology.
Class: Metabolism > Amino acid metabolism

GABA (gamma-Aminobutyrate) shunt (module M00027, complete in this genome)
1. L-Glutamate => 4-Aminobutanoate. L-Glutamate <=> 4-Aminobutanoate + CO2 (R00261, EC 4.1.1.15). Catalysed by glutamate decarboxylase: MTO99_14230.
2. 4-Aminobutanoate <=> Succinate semialdehyde. 4-Aminobutanoate + 2-Oxoglutarate <=> Succinate semialdehyde + L-Glutamate (R01648, EC 2.6.1.19). Catalysed by 4-aminobutyrate aminotransferase / (S)-3-amino-2-methylpropionate transaminase / 5-aminovalerate transaminase: gabT (MTO99_02230), gabT (MTO99_17215).
3. Succinate semialdehyde => Succinate. Succinate semialdehyde + NAD+ + H2O <=> Succinate + NADH + H+ (R00713, EC 1.2.1.16). Catalysed by succinate-semialdehyde dehydrogenase / glutarate-semialdehyde dehydrogenase: MTO99_07680, MTO99_17220, MTO99_17440. Alternatively: Succinate semialdehyde + NADP+ + H2O <=> Succinate + NADPH + H+ (R00714, EC 1.2.1.16, 1.2.1.79). Catalysed by succinate-semialdehyde dehydrogenase / glutarate-semialdehyde dehydrogenase: MTO99_07680, MTO99_17220, MTO99_17440.

Further reactions
  L-Glutamate <=> Ammonia + 2-Oxoglutarate. L-Glutamate + NADP+ + H2O <=> 2-Oxoglutarate + Ammonia + NADPH + H+ (R00248, EC 1.4.1.13, 1.4.1.4). Catalysed by glutamate dehydrogenase (NADP+): gdhA (MTO99_15935); glutamate synthase (NADPH) large chain: gltB (MTO99_05300); glutamate synthase (NADPH) small chain: MTO99_05295.
  L-Glutamine + 2-Oxoglutarate => L-Glutamate. 2 L-Glutamate + NADP+ <=> L-Glutamine + 2-Oxoglutarate + NADPH + H+ (R00114, EC 1.4.1.13). Catalysed by glutamate synthase (NADPH) large chain: gltB; glutamate synthase (NADPH) small chain: MTO99_05295.
  L-Glutamate => L-Glutamine. ATP + L-Glutamate + Ammonia <=> ADP + Orthophosphate + L-Glutamine (R00253, EC 6.3.1.2). Catalysed by glutamine synthetase: MTO99_04370, glnA (MTO99_04380).
  L-Glutamine => Ammonia + L-Glutamate. L-Glutamine + H2O <=> L-Glutamate + Ammonia (R00256, EC 3.5.1.2, 6.3.5.5). Catalysed by glutaminase: glsA (MTO99_11890); carbamoyl-phosphate synthase large subunit: carB (MTO99_05405); carbamoyl-phosphate synthase small subunit: carA (MTO99_05410); phosphoribosylformylglycinamidine synthase subunit PurQ / glutaminase: purQ (MTO99_12600).
  L-Glutamine => Carbamoyl phosphate. 2 ATP + L-Glutamine + HCO3- + H2O <=> 2 ADP + Orthophosphate + L-Glutamate + Carbamoyl phosphate (R00575, EC 6.3.5.5). Catalysed by carbamoyl-phosphate synthase large subunit: carB; carbamoyl-phosphate synthase small subunit: carA.
  L-Glutamine => D-Glucosamine 6-phosphate. L-Glutamine + D-Fructose 6-phosphate <=> L-Glutamate + D-Glucosamine 6-phosphate (R00768, EC 2.6.1.16). Catalysed by glutamine---fructose-6-phosphate transaminase (isomerizing): glmS (MTO99_10310).
  L-Glutamine => 5-Phosphoribosylamine. 5-Phosphoribosylamine + Diphosphate + L-Glutamate <=> L-Glutamine + 5-Phospho-alpha-D-ribose 1-diphosphate + H2O (R01072, EC 2.4.2.14). Catalysed by amidophosphoribosyltransferase: purF (MTO99_12495).
  (S)-1-Pyrroline-5-carboxylate <=> L-Glutamate. (S)-1-Pyrroline-5-carboxylate + NAD+ + 2 H2O <=> L-Glutamate + NADH + H+ (R00707, EC 1.2.1.88). Catalysed by RHH-type transcriptional regulator, proline utilization regulon repressor / proline dehydrogenase / delta 1-pyrroline-5-carboxylate dehydrogenase: MTO99_15775.
  (S)-1-Pyrroline-5-carboxylate <=> L-Glutamate. (S)-1-Pyrroline-5-carboxylate + NADP+ + 2 H2O <=> L-Glutamate + NADPH + H+ (R00708, EC 1.2.1.88). Catalysed by RHH-type transcriptional regulator, proline utilization regulon repressor / proline dehydrogenase / delta 1-pyrroline-5-carboxylate dehydrogenase: MTO99_15775.
  Pyruvate => L-Alanine. L-Alanine + NAD+ + H2O <=> Pyruvate + Ammonia + NADH + H+ (R00396, EC 1.4.1.1). Catalysed by alanine dehydrogenase: ald (MTO99_08930).
  L-Aspartate <=> Oxaloacetate. L-Aspartate + 2-Oxoglutarate <=> Oxaloacetate + L-Glutamate (R00355, EC 2.6.1.1). Catalysed by aspartate aminotransferase: MTO99_17345.
  L-Aspartate => Oxaloacetate. L-Aspartate + H2O + Oxygen <=> Oxaloacetate + Ammonia + Hydrogen peroxide (R00357, EC 1.4.3.16). Catalysed by L-aspartate oxidase: nadB (MTO99_07830).
  L-Aspartate => Fumarate. L-Aspartate <=> Fumarate + Ammonia (R00490, EC 4.3.1.1). Catalysed by aspartate ammonia-lyase: MTO99_02460.
  L-Aspartate => N6-(1,2-Dicarboxyethyl)-AMP. GTP + IMP + L-Aspartate <=> GDP + Orthophosphate + N6-(1,2-Dicarboxyethyl)-AMP (R01135, EC 6.3.4.4). Catalysed by adenylosuccinate synthase: MTO99_13010.
  N6-(1,2-Dicarboxyethyl)-AMP => Fumarate. N6-(1,2-Dicarboxyethyl)-AMP <=> Fumarate + AMP (R01083, EC 4.3.2.2). Catalysed by adenylosuccinate lyase: purB (MTO99_14310).
  L-Aspartate => N-Carbamoyl-L-aspartate. Carbamoyl phosphate + L-Aspartate <=> Orthophosphate + N-Carbamoyl-L-aspartate (R01397, EC 2.1.3.2). Catalysed by aspartate carbamoyltransferase catalytic subunit: MTO99_05425.
  L-Aspartate => N-(L-Arginino)succinate. ATP + L-Citrulline + L-Aspartate <=> AMP + Diphosphate + N-(L-Arginino)succinate (R01954, EC 6.3.4.5). Catalysed by argininosuccinate synthase: argG (MTO99_13020).
  N-(L-Arginino)succinate => Fumarate. N-(L-Arginino)succinate <=> Fumarate + L-Arginine (R01086, EC 4.3.2.1). Catalysed by argininosuccinate lyase: argH (MTO99_03105).

Modules complete in this genome
  GABA (gamma-Aminobutyrate) shunt (M00027)
